L-histidine biosynthesis in Mycobacterium arosiense ATCC BAA-1401 = DSM 45069

Class: Amino-acid biosynthesis. Proteins placed by automatic annotation (unreviewed entries).

Sub-pathway: L-histidine from 5-phospho-alpha-D-ribose 1-diphosphate
Step 1 of 9: ATP phosphoribosyltransferase (EC 2.4.2.17). Genes: hisG (BST14_16050, A0A1W9ZEE9)
  1-(5-phospho-beta-D-ribosyl)-ATP + diphosphate = 5-phospho-alpha-D-ribose 1-diphosphate + ATP [RHEA:18473]
Step 2 of 9: phosphoribosyl-ATP diphosphatase (EC 3.6.1.31). Genes: hisE (BST14_16045, A0A1W9ZDX7)
  1-(5-phospho-beta-D-ribosyl)-ATP + H2O = 1-(5-phospho-beta-D-ribosyl)-5'-AMP + diphosphate + H(+) [RHEA:22828]
Step 3 of 9: phosphoribosyl-AMP cyclohydrolase (EC 3.5.4.19); phosphoribosyl-ATP diphosphatase (EC 3.6.1.31). Genes: hisI (BST14_01465, A0A1W9ZSM5)
  1-(5-phospho-beta-D-ribosyl)-5'-AMP + H2O = 1-(5-phospho-beta-D-ribosyl)-5-[(5-phospho-beta-D-ribosylamino)methylideneamino]imidazole-4-carboxamide [RHEA:20049]
  1-(5-phospho-beta-D-ribosyl)-ATP + H2O = 1-(5-phospho-beta-D-ribosyl)-5'-AMP + diphosphate + H(+) [RHEA:22828]
Step 4 of 9: 1-(5-phosphoribosyl)-5-[(5-phosphoribosylamino)methylideneamino]imidazole-4-carboxamide isomerase (EC 5.3.1.16); phosphoribosylanthranilate isomerase (EC 5.3.1.24). Genes: priA (BST14_01480, A0A1W9ZSS6)
  1-(5-phospho-beta-D-ribosyl)-5-[(5-phospho-beta-D-ribosylamino)methylideneamino]imidazole-4-carboxamide = 5-[(5-phospho-1-deoxy-D-ribulos-1-ylimino)methylamino]-1-(5-phospho-beta-D-ribosyl)imidazole-4-carboxamide [RHEA:15469]
  N-(5-phospho-beta-D-ribosyl)anthranilate = 1-(2-carboxyphenylamino)-1-deoxy-D-ribulose 5-phosphate [RHEA:21540]
Step 5 of 9: imidazole glycerol-phosphate synthase (EC 4.3.2.10). Genes: hisF (BST14_01470, A0A1W9ZSZ1)
  5-[(5-phospho-1-deoxy-D-ribulos-1-ylimino)methylamino]-1-(5-phospho-beta-D-ribosyl)imidazole-4-carboxamide + L-glutamine = D-erythro-1-(imidazol-4-yl)glycerol 3-phosphate + 5-amino-1-(5-phospho-beta-D-ribosyl)imidazole-4-carboxamide + L-glutamate + H(+) [RHEA:24793]
Step 5 of 9: imidazole glycerol-phosphate synthase (EC 4.3.2.10); glutaminase (EC 3.5.1.2). Genes: hisH (BST14_29230, A0A1W9YMP3), hisH (BST14_01485, A0A1W9ZSB7)
  5-[(5-phospho-1-deoxy-D-ribulos-1-ylimino)methylamino]-1-(5-phospho-beta-D-ribosyl)imidazole-4-carboxamide + L-glutamine = D-erythro-1-(imidazol-4-yl)glycerol 3-phosphate + 5-amino-1-(5-phospho-beta-D-ribosyl)imidazole-4-carboxamide + L-glutamate + H(+) [RHEA:24793]
  L-glutamine + H2O = L-glutamate + NH4(+) [RHEA:15889]
Step 6 of 9: imidazoleglycerol-phosphate dehydratase (EC 4.2.1.19). Genes: hisB (BST14_01490, A0A1W9ZSA5)
  D-erythro-1-(imidazol-4-yl)glycerol 3-phosphate = 3-(imidazol-4-yl)-2-oxopropyl phosphate + H2O [RHEA:11040]
Step 7 of 9: histidinol-phosphate transaminase (EC 2.6.1.9). Genes: hisC (BST14_01495, A0A1W9ZSC5)
  L-histidinol phosphate + 2-oxoglutarate = 3-(imidazol-4-yl)-2-oxopropyl phosphate + L-glutamate [RHEA:23744]
Step 8 of 9: histidinol-phosphatase (EC 3.1.3.15). Genes: BST14_05520 (A0A1W9ZPE6)
  L-histidinol phosphate + H2O = L-histidinol + phosphate [RHEA:14465]
Step 9 of 9: histidinol dehydrogenase (EC 1.1.1.23). Genes: hisD (BST14_01500, A0A1W9ZSC3)
  L-histidinol + 2 NAD(+) + H2O = L-histidine + 2 NADH + 3 H(+) [RHEA:20641]
